Biotin biosynthesis in Pullulanibacillus pueri

Class: Cofactor biosynthesis. Proteins placed by automatic annotation (unreviewed entries).

Member: 8-amino-7-oxononanoate synthase (EC 2.3.1.47). Genes: kbl (GCM10007096_20620, A0A8J2ZW68)
  6-carboxyhexanoyl-[ACP] + L-alanine + H(+) = (8S)-8-amino-7-oxononanoate + holo-[ACP] + CO2 [RHEA:42288]
